Regulon: 493022 targets
Species: Arabidopsis lyrata
Database: PlantRegMap
Method: promoter scan with the factor's binding motif, no further support

Genes with the motif in their promoter (256):
484253, 478229, 931256, 894583, 315184, 476988, 947463, 344420, 906179, 482166, 484332, 493781, 488554, 889125, 346013, 353102, 935233, 949089, 497239, 497529, 931394, 938200, 936965, 935977, 934672,
351869, 943726, 916249, 897485, 947934, 905526, 906238, 928281, 477038, 940090, 933236, 945927, 347712, 475080, 477053, 481929, 320708, 929662, 914792, 922245, 937361, 471186, 919238, 927110, 318977,
353562, 480759, 926423, 920338, 918702, 496497, 480112, 940349, 894626, 484840, 913634, 311987, 312852, 474248, 496103, 488814, 492244, 902116, 916168, 352092, 898746, 495154, 930834, 481882, 920367,
471340, 478591, 488158, 355779, 491951, 477051, 477490, 478227, 915038, 923265, 484897, 475736, 496269, 472745, 486783, 330245, 327467, 949060, 314206, 351846, 491398, 322482, 908534, 480636, 922909,
922661, 905516, 474900, 487479, 905521, 949194, 484900, 495916, 471429, 485660, 473639, 354592, 491124, 943979, 470966, 470506, 905519, 915341, 930204, 923433, 917545, 488994, 928670, 936415, 488727,
950326, 931062, 494476, 925888, 942505, 948102, 484221, 898355, 327458, 342831, 472929, 324296, 946885, 939290, 887445, 472063, 919381, 477464, 353011, 943584, 342622, 482168, 320571, 914199, 927106,
925420, 483444, 480637, 349378, 931770, 495754, 893830, 483573, 481294, 359234, 471271, 949184, 932974, 485582, 945353, 336810, 311738, 894965, 472374, 895016, 332107, 483552, 932137, 888142, 486784,
479281, 931395, 930483, 479750, 477239, 493434, 936873, 907637, 929544, 492851, 484096, 495072, 950019, 476819, 952200, 947956, 497225, 894833, 942972, 473890, 934966, 928844, 928955, 897338, 351693,
493634, 492327, 485347, 493294, 910083, 485876, 926422, 316712, 922541, 482083, 473911, 904390, 939897, 945928, 944690, 907125, 473366, 495841, 348075, 489834, 922482, 899865, 946451, 952201, 480348,
336766, 480900, 890400, 931073, 945275, 478590, 345468, 487121, 891380, 933791, 473664, 329112, 929096, 486972, 475162, 948513, 322448, 891996, 940600, 482304, 950101, 324725, 325951, 471709, 912924,
912808, 492139, 486976, 330484, 914899, 943349
